Organism: Allium sativum
Source: MapMan bin assignment (PLAZA 5.0)

Genes assigned to this bin (3):
- Asa5G00027
- Asa7G07301
- Asa6G03586

MapMan bin: Protein translocation > nucleus > nucleocytoplasmic transport > cargo receptor activities > export karyopherin (XPO2)
Identifier: 23.5.1.2.10
Parent bin: Protein translocation > nucleus > nucleocytoplasmic transport > cargo receptor activities
